MapMan bin: Cell division > cytokinesis > phragmoplast disassembly > NACK-PQR signalling pathway > microtubule-destabilizing kinesin (NACK)
Species: Lotus japonicus
Database: MapMan bin assignment (MapMan store resource 543)
Identifier: 13.4.4.1.1
Parent bin: Cell division > cytokinesis > phragmoplast disassembly > NACK-PQR signalling pathway

Genes assigned to this bin (1):
- lotjagi4g1v0320100
